Organism: Camellia sinensis
Source: TeaCyc enzyme list, placed on PMN pathways by enzyme name (computationally predicted pathway/genome database)

Steps:
1. a long-chain fatty acid + coenzyme A + ATP => a long-chain fatty acyl-CoA + diphosphate + AMP (EC 6.2.1.3)
   enzyme: Very long-chain acyl-CoA synthetase, encoded by CSS0041799, CSS0020685, CSS0041968, CSS0021276, CSS0023459, CSS0005118, CSS0005243, CSS0007356, CSS0027888, CSS0010933, CSS0031390, CSS0012761, CSS0044727, CSS0044823, CSS0032672, CSS0046296, CSS0047947, CSS0016601, CSS0017735, CSS0039624, CSS0039629

Genes (21): CSS0041799, CSS0020685, CSS0041968, CSS0021276, CSS0023459, CSS0005118, CSS0005243, CSS0007356, CSS0027888, CSS0010933, CSS0031390, CSS0012761, CSS0044727, CSS0044823, CSS0032672, CSS0046296, CSS0047947, CSS0016601, CSS0017735, CSS0039624, CSS0039629

Pathway name: long-chain fatty acid activation

Identifier: PWY-5143
Synonyms: long-chain acyl-CoA synthetase pathway
Pathway class: Metabolite Activation; Fatty Acid and Lipid Biosynthesis
Evidence in the reference record: experimental

Summary (from the reference record of this pathway):
Acyl-CoA synthetases (ACS) are important in intracellular movements of fatty acids. Intracellular membranes are generally barriers of acyl-CoAs, thus fatty acid transport involves the generation of free fatty acids and subsequent activation to acyl-CoAs after crossing the membrane. Acyl-CoAs are substrates for the biosynthesis of seed storage lipids, membrane lipids, wax, cutin and suberin. In plant cells, ACS activity has been detected in plastids, oil bodies, peroxisomes, mitochondria, and the ER. The Arabidopsis genome has nine functional genes encoding acyl-CoA synthetase[PMID 12177484]. Genetic and biochemical evidence have sorted physiological roles for some of them. The plastidial LACS9 contributes to the activation of de novo synthesized fatty acids during their exporting from the chloroplast[PMID 12177483]. LACS6 and LACS7 are peroxisome-localized and are involved in fatty acids beta-oxidation (fatty acid β-oxidation II (peroxisome)) in the peroxisome[PMID 12366803]. LACS2 is required for cutin biosynthesis (cutin biosynthesis). LACS2 was shown to activate the cutin monomer 16-hydroxypalmitate[PMID 14973169]. The resulted 16-hydroxypalmitoyl-CoA is a substrate for the second hydroxylation to yield another cutin monomer 10,16-dihydroxypalmitate.
